L-asparagine biosynthesis in Phocaeicola coprophilus DSM 18228 = JCM 13818

Class: Amino-acid biosynthesis. Proteins placed by automatic annotation (unreviewed entries).

Sub-pathway: L-asparagine from L-aspartate (ammonia route)
Step 1 of 1: aspartate--ammonia ligase (EC 6.3.1.1). Genes: asnA (BACCOPRO_00874, S0FA08)
  L-aspartate + NH4(+) + ATP = L-asparagine + AMP + diphosphate + H(+) [RHEA:11372]
